N-acetylneuraminate metabolism in Amycolatopsis alkalitolerans

Class: Amino-sugar metabolism. Proteins placed by automatic annotation (unreviewed entries).

Member: N-acylneuraminate cytidylyltransferase (EC 2.7.7.43). Genes: FG385_10330 (A0A5C4M4F5)
  an N-acylneuraminate + CTP = a CMP-N-acyl-beta-neuraminate + diphosphate [RHEA:11344]
